# Calcium signaling pathway - Mirounga leonina (Southern elephant seal)
KEGG pathway mlx04020
Organism: Mirounga leonina (Southern elephant seal) (Eukaryotes > Animals > Mammals > Carnivora)
Projected from a reference pathway through KEGG orthologs, so not all of it need apply to this organism.
Class: Environmental Information Processing > Signal transduction

Ca2+ that enters the cell from the outside is a principal source of signal Ca2+. Entry of Ca2+ is driven by the presence of a large electrochemical gradient across the plasma membrane. Cells use this external source of signal Ca2+ by activating various entry channels with widely different properties. The voltage-operated channels (VOCs) are found in excitable cells and generate the rapid Ca2+ fluxes that control fast cellular processes. There are many other Ca2+-entry channels, such as the receptor-operated channels (ROCs), for example the NMDA (N-methyl-D-aspartate) receptors (NMDARs) that respond to glutamate. There also are second-messenger-operated channels (SMOCs) and store-operated channels (SOCs). The other principal source of Ca2+ for signalling is the internal stores that are located primarily in the endoplasmic/sarcoplasmic reticulum (ER/SR), in which inositol-1,4,5-trisphosphate receptors (IP3Rs) or ryanodine receptors (RYRs) regulate the release of Ca2+. The principal activator of these channels is Ca2+ itself and this process of Ca2+-induced Ca2+ release is central to the mechanism of Ca2+ signalling. Various second messengers or modulators also control the release of Ca2+. IP3, which is generated by pathways using different isoforms of phospholipase C (PLCbeta, delta, epsilon, gamma and zeta), regulates the IP3Rs. Cyclic ADP-ribose (cADPR) releases Ca2+ via RYRs. Nicotinic acid adenine dinucleotide phosphate (NAADP) may activate a distinct Ca2+ release mechanism on separate acidic Ca2+ stores. Ca2+ release via the NAADP-sensitive mechanism may also feedback onto either RYRs or IP3Rs. cADPR and NAADP are generated by CD38. This enzyme might be sensitive to the cellular metabolism, as ATP and NADH inhibit it. The influx of Ca2+ from the environment or release from internal stores causes a very rapid and dramatic increase in cytoplasmic calcium concentration, which has been widely exploited for signal transduction. Some proteins, such as troponin C (TnC) involved in muscle contraction, directly bind to and sense Ca2+. However, in other cases Ca2+ is sensed through intermediate calcium sensors such as calmodulin (CALM).

## Interactions and regulation (reference wiring, genes placed by orthology)
- Key: -> activation, -| inhibition, => induced expression, =| repressed expression, --- binding, -+- dissociation, ..> indirect effect, -/- lost interaction, ... state change.
- SLC8A2/SLC8A3/SLC8A1 is linked to Sodium cation and Calcium cation (relation type not given)
- Calcium cation is linked to PLCD1/PLCD4/PLCD3 and MCU (relation type not given)
- PLCD1/PLCD4/PLCD3 is linked to ITPR1/ITPR2/ITPR3 via D-myo-Inositol 1,4,5-trisphosphate
- PLCD1/PLCD4/PLCD3 is linked to PRKCA/PRKCB/PRKCG via Diacylglycerol
- ITPR1/ITPR2/ITPR3 is linked to Calcium cation (relation type not given)
- PRKCA/PRKCB/PRKCG is linked to Calcium cation (relation type not given)
- CHRM1 group (CHRM1, CHRM3, CHRM5, ADRB1, ADRB2, ADRB3, DRD1, HRH2, HTR4, HTR5A, HTR6, HTR7, ADORA2A, ADORA2B, DRD5, 118006623 [ADRB2], 118006646 [HTR4], 118011842 [HTR5]) -> GNAL group (GNAL, 118023087 [GNAS], 118024008 [GNAS], 118024010 [GNAS])
- GNAL group -> ADCY1 group (ADCY1, ADCY2, ADCY3, ADCY4, ADCY7, ADCY8, ADCY9)
- ADCY1 group is linked to PRKACA/PRKACB via 3',5'-Cyclic AMP
- PRKACA/PRKACB -| PLN (phosphorylation)
- PLN -| ATP2A1/ATP2A2/ATP2A3
- ATP2A1/ATP2A2/ATP2A3 is linked to Calcium cation (relation type not given)
- ATP2B1 group (ATP2B1, ATP2B2, ATP2B4, ATP2B3) is linked to Calcium cation (relation type not given)
- STIM1/STIM2 -> ORAI1/ORAI2/ORAI3
- ORAI1/ORAI2/ORAI3 is linked to Calcium cation (relation type not given)
- SLN group (SLN, ARLN, ERLN, 118019292 [MRLN], 118019771 [MRLN]) -| ATP2A1/ATP2A2/ATP2A3
- The complex of VDAC1 group (VDAC1, VDAC2, VDAC3, 118004524 [VDAC1], 118012526 [VDAC3]) + PPIF + SLC25A4 group (SLC25A4, SLC25A5, SLC25A31, SLC25A6) is linked to Calcium cation (relation type not given)
- TNNC1/TNNC2 is linked to Calcium cation (relation type not given)
- CACNA1C group (CACNA1C, CACNA1D, CACNA1F, CACNA1S) is linked to Calcium cation (relation type not given)
- CACNA1C group -> RYR1/RYR2/RYR3
- RYR1/RYR2/RYR3 is linked to Calcium cation (relation type not given)
- CACNA1A/CACNA1B/CACNA1E is linked to Calcium cation (relation type not given)
- CACNA1G/CACNA1H/CACNA1I is linked to Calcium cation (relation type not given)
- GRIN1 group (GRIN1, GRIN2A, GRIN2B, GRIN2C, GRIN2D, GRIN3A, P2RX2, P2RX3, P2RX4, P2RX5, P2RX6, P2RX7, 118022967 [CHRNA7], 118005208 [GRIN3B]) is linked to Calcium cation (relation type not given)
- PHKG1 group (PHKG1, PHKG2, PHKA2, PHKB, PHKA1) --- CALM3 group (CALM3, CALM1, CALML4, CALM2, CALML6, CALML3, 118012486 [CALM], 118016596 [CALM], 118020691 [CALM], 118021903 [CALM])
- CALM3 group -> MYLK group (MYLK, MYLK2, MYLK3, MYLK4); PDE1B/PDE1A/PDE1C; ADCY1/ADCY3/ADCY8
- CALM3 group is linked to Calcium cation (relation type not given)
- CALM3 group --- NOS1/NOS2/NOS3
- PPP3CB group (PPP3CB, PPP3CC, PPP3CA, PPP3R1, PPP3R2) --- CALM3 group
- PPP3CB group -> NFATC1 group (NFATC1, NFATC2, NFATC3, NFATC4); TFEB (dephosphorylation)
- CAMK1 group (CAMK1, CAMK1G, CAMK1D, CAMK2G, CAMK2B, CAMK2D, CAMK4, 118006598 [CAMK2], 118006728 [CAMK2]) --- CALM3 group
- EGF group (EGF, TGFA, PDGFA, PDGFB, PDGFD, PDGFC, FGF1, FGF2, FGF7, FGF22, FGF9, FGF20, FGF5, FGF4, FGF3, FGF18, FGF8, FGF17, FGF6, FGF16, FGF19, FGF21, FGF23, VEGFA, VEGFB, VEGFD, VEGFC, NGF, HGF, MST1, 118006439 [FGF], 118006573 [FGF], 118006370 [GDNF], 118006498 [GDNF]) -> EGFR group (EGFR, ERBB2, ERBB3, ERBB4, PDGFRA, FGFR1, FGFR2, FGFR3, FGFR4, FLT1, FLT4, KDR, NTRK1, NTRK2, NTRK3, MET, MST1R, RET, 118006692 [PDGFRB], 118006827 [PDGFRB])
- EGFR group -> PLCG1/PLCG2
- PLCG1/PLCG2 is linked to ITPR1/ITPR2/ITPR3 via D-myo-Inositol 1,4,5-trisphosphate
- PLCG1/PLCG2 is linked to PRKCA/PRKCB/PRKCG via Diacylglycerol
- F2R group (F2R, BDKRB1, BDKRB2, CHRM1, CHRM2, CHRM3, ADRA1A, ADRA1B, ADRA1D, HRH1, HTR2A, HTR2C, HTR2B, AGTR1, GRPR, CCKAR, CCKBR, CXCR4, EDNRA, EDNRB, NTSR1, TACR1, TACR3, AVPR1A, AVPR1B, OXTR, LHCGR, PTGER1, PTGER3, PTGFR, TBXA2R, PTAFR, TRHR, LTB4R2, CYSLTR1, CYSLTR2, GRM1, GRM5, 118018168 [TACR2], 118018945 [TACR2], 118023401 [TRHR]) -> GNAQ group (GNAQ, GNA11, GNA14, GNA15)
- GNAQ group -> PLCB2 group (PLCB2, PLCB4, PLCB1, PLCB3)
- PLCB2 group is linked to ITPR1/ITPR2/ITPR3 via D-myo-Inositol 1,4,5-trisphosphate
- PLCB2 group is linked to PRKCA/PRKCB/PRKCG via Diacylglycerol
- PLCE1 is linked to ITPR1/ITPR2/ITPR3 via D-myo-Inositol 1,4,5-trisphosphate
- PLCE1 is linked to PRKCA/PRKCB/PRKCG via Diacylglycerol
- PLCE1 is linked to 3',5'-Cyclic AMP (relation type not given)
- PLCZ1 is linked to ITPR1/ITPR2/ITPR3 via D-myo-Inositol 1,4,5-trisphosphate
- PLCZ1 is linked to PRKCA/PRKCB/PRKCG via Diacylglycerol
- CASQ1/CASQ2 --- the complex of TRDN + ASPH + RYR1/RYR2/RYR3
- PTK2B is linked to Calcium cation (relation type not given)
- CD38 is linked to RYR1/RYR2/RYR3 via Cyclic ADP-ribose
- CD38 is linked to ATP and NADH (relation type not given)
- CD38 is linked to TPCN1/TPCN2 via Nicotinic acid adenine dinucleotide phosphate
- TPCN1/TPCN2 is linked to Calcium cation (relation type not given)
- SPHK2/SPHK1 is linked to Sphingosine 1-phosphate (relation type not given)
- 1-Phosphatidyl-1D-myo-inositol 3,5-bisphosphate is linked to TPCN1/TPCN2 and MCOLN1/MCOLN2/MCOLN3 (relation type not given)
- MCOLN1/MCOLN2/MCOLN3 is linked to Calcium cation (relation type not given)
- ITPKA/ITPKB/ITPKC is linked to Calcium cation (relation type not given)

## Genes
- GRIN2D (117997961): glutamate receptor ionotropic, NMDA 2D [K05212]
- PRKCG (117997993): protein kinase C gamma type [K19663; EC 2.7.11.13]
- FGF21 (117998046): fibroblast growth factor 21 [K22429]
- CALM3 (117998176): calmodulin-3 [K02183]
- SLC8A2 (117998202): sodium/calcium exchanger 2 isoform X1 [K05849]
- SPHK2 (117998224): sphingosine kinase 2 isoform X1 [K04718; EC 2.7.1.91]
- CACNA1I (117998504): voltage-dependent T-type calcium channel subunit alpha-1I [K04856]
- PDGFB (117998664): platelet-derived growth factor subunit B isoform X1 [K17386]
- ATP2B1 (117998905): plasma membrane calcium-transporting ATPase 1 isoform X1 [K05850; EC 7.2.2.10]
- PRKCB (117999123): protein kinase C beta type isoform X1 [K19662; EC 2.7.11.13]
- PDGFA (117999262): platelet-derived growth factor subunit A isoform X1 [K04359]
- ORAI2 (117999455): protein orai-2 isoform X1 [K16057]
- PHKG1 (117999543): phosphorylase b kinase gamma catalytic chain, skeletal muscle/heart isoform isoform X1 [K00871; EC 2.7.11.19]
- ORAI3 (117999577): protein orai-3 [K16058]
- PHKG2 (117999585): phosphorylase b kinase gamma catalytic chain, liver/testis isoform isoform X1 [K00871; EC 2.7.11.19]
- ATP2A1 (117999657): sarcoplasmic/endoplasmic reticulum calcium ATPase 1 isoform X1 [K05853; EC 7.2.2.10]
- P2RX6 (117999806): P2X purinoceptor 6 isoform X1 [K05221]
- ADORA2A (117999859): adenosine receptor A2a [K04266]
- ADORA2B (118000116): adenosine receptor A2b [K04267]
- CASQ2 (118000486): calsequestrin-2 [K23445]
- NGF (118000488): beta-nerve growth factor [K02582]
- PLN (118000615): cardiac phospholamban [K05852]
- TRDN (118000678): triadin [K23449]
- GRM1 (118001000): metabotropic glutamate receptor 1 isoform X1 [K04603]
- ITPR3 (118001326): inositol 1,4,5-trisphosphate receptor type 3 isoform X1 [K04960]
- TFEB (118001520): transcription factor EB [K15590]
- VEGFA (118001628): vascular endothelial growth factor A [K05448]
- PLCD1 (118001874): 1-phosphatidylinositol 4,5-bisphosphate phosphodiesterase delta-1 isoform X1 [K05857; EC 3.1.4.11]
- BDKRB2 (118002013): B2 bradykinin receptor isoform X1 [K03916]
- BDKRB1 (118002481): LOW QUALITY PROTEIN: B1 bradykinin receptor [K03915]
- CALM1 (118002566): calmodulin-1 [K02183]
- SLC8A3 (118002666): sodium/calcium exchanger 3 isoform X1 [K05849]
- PLCB2 (118003092): 1-phosphatidylinositol 4,5-bisphosphate phosphodiesterase beta-2 isoform X1 [K05858; EC 3.1.4.11]
- CALML4 (118003137): LOW QUALITY PROTEIN: calmodulin-like protein 4 [K02183]
- ITPKA (118003200): inositol-trisphosphate 3-kinase A [K00911; EC 2.7.1.127]
- LTB4R2 (118003420): leukotriene B4 receptor 2 [K04297]
- FGF7 (118003624): fibroblast growth factor 7 isoform X1 [K04358]
- NFATC4 (118003690): nuclear factor of activated T-cells, cytoplasmic 4 isoform X1 [K17334]
- ADCY4 (118003693): adenylate cyclase type 4 isoform X1 [K08044; EC 4.6.1.1]
- RYR3 (118003737): ryanodine receptor 3 [K04963]
- CHRM5 (118003738): muscarinic acetylcholine receptor M5 [K04133]
- CCKBR (118003872): gastrin/cholecystokinin type B receptor [K04195]
- STIM1 (118004189): stromal interaction molecule 1 isoform X1 [K16059]
- 118004524: voltage-dependent anion channel protein 1 [K05862]
- NFATC1 (118004651): nuclear factor of activated T-cells, cytoplasmic 1 isoform X1 [K04446]
- OXTR (118004880): oxytocin receptor [K04229]
- AGTR1 (118004937): type-1 angiotensin II receptor [K04166]
- PRKACA (118005070): cAMP-dependent protein kinase catalytic subunit alpha [K04345; EC 2.7.11.11]
- ATP2B2 (118005092): plasma membrane calcium-transporting ATPase 2 [K05850; EC 7.2.2.10]
- FGF22 (118005157): fibroblast growth factor 22 isoform X1 [K04358]
- 118005208: glutamate receptor ionotropic, NMDA 3B [K05214]
- ITPR1 (118005236): inositol 1,4,5-trisphosphate receptor type 1 isoform X1 [K04958]
- GNA15 (118005531): guanine nucleotide-binding protein subunit alpha-15 [K04637]
- GNA11 (118005532): guanine nucleotide-binding protein subunit alpha-11 [K04635]
- TBXA2R (118005534): thromboxane A2 receptor [K04264]
- MST1 (118005558): hepatocyte growth factor-like protein [K23441]
- TNNC1 (118005799): troponin C, slow skeletal and cardiac muscles [K05865]
- PTGER1 (118005929): prostaglandin E2 receptor EP1 subtype [K04258]
- CACNA1A (118005966): voltage-dependent P/Q-type calcium channel subunit alpha-1A isoform X1 [K04344]
- MCOLN1 (118005979): mucolipin-1 isoform X1 [K04992]
- CAMK1 (118006021): calcium/calmodulin-dependent protein kinase type 1 isoform X1 [K08794; EC 2.7.11.17]
- MST1R (118006030): macrophage-stimulating protein receptor isoform X1 [K05100; EC 2.7.10.1]
- HRH1 (118006038): histamine H1 receptor isoform X1 [K04149]
- CACNA1D (118006050): voltage-dependent L-type calcium channel subunit alpha-1D isoform X1 [K04851]
- ADCY2 (118006264): adenylate cyclase type 2 [K08042; EC 4.6.1.1]
- 118006370: glial cell derived neurotrophic factor [K05452]
- 118006439: fibroblast growth factor [K04358]
- 118006498: glial cell derived neurotrophic factor [K05452]
- 118006573: fibroblast growth factor [K04358]
- 118006598: calcium/calmodulin-dependent protein kinase type II subunit alpha [K04515; EC 2.7.11.17]
- 118006623: adrenergic receptor beta-2 [K04142]
- 118006646: 5-hydroxytryptamine receptor 4 [K04160]
- 118006692: platelet-derived growth factor receptor beta isoform X1 [K05089; EC 2.7.10.1]
- 118006728: calcium/calmodulin-dependent protein kinase type II subunit alpha [K04515; EC 2.7.11.17]
- HTR4 (118006771): 5-hydroxytryptamine receptor 4 [K04160]
- ADRB2 (118006789): beta-2 adrenergic receptor [K04142]
- 118006827: platelet-derived growth factor receptor beta-like isoform X1 [K05089; EC 2.7.10.1]
- VEGFD (118006945): vascular endothelial growth factor D isoform X1 [K05449]
- MYLK (118007012): LOW QUALITY PROTEIN: myosin light chain kinase, smooth muscle [K00907; EC 2.7.11.18]
- GRPR (118007070): gastrin-releasing peptide receptor [K04169]
- PHKA2 (118007336): phosphorylase b kinase regulatory subunit alpha, liver isoform isoform X1 [K07190]
- LHCGR (118007465): lutropin-choriogonadotropic hormone receptor [K04248]
- ADCY3 (118007652): adenylate cyclase type 3 isoform X1 [K08043; EC 4.6.1.1]
- SLC8A1 (118007805): sodium/calcium exchanger 1 isoform X1 [K05849]
- TACR1 (118007934): substance-P receptor [K04222]
- TGFA (118007998): protransforming growth factor alpha isoform X1 [K08774]
- PPP3R1 (118008037): calcineurin subunit B type 1 [K06268]
- CALM2 (118008161): calmodulin-2 [K02183]
- AVPR1A (118008633): vasopressin V1a receptor [K04226]
- ERBB3 (118008728): receptor tyrosine-protein kinase erbB-3 [K05084; EC 2.7.10.1]
- PDE1B (118008752): calcium/calmodulin-dependent 3',5'-cyclic nucleotide phosphodiesterase 1B isoform X1 [K13755; EC 3.1.4.17]
- CACNA1F (118008972): voltage-dependent L-type calcium channel subunit alpha-1F isoform X1 [K04853]
- EDNRB (118009316): endothelin receptor type B [K04198]
- HTR2A (118009426): 5-hydroxytryptamine receptor 2A [K04157]
- CYSLTR2 (118009441): cysteinyl leukotriene receptor 2 [K04323]
- FLT1 (118009553): vascular endothelial growth factor receptor 1 [K05096; EC 2.7.10.1]
- FGF9 (118009586): fibroblast growth factor 9 [K04358]
- FGF20 (118009863): fibroblast growth factor 20 [K04358]
- VDAC3 (118009917): voltage-dependent anion-selective channel protein 3 isoform X1 [K15041]
- FGFR1 (118009956): fibroblast growth factor receptor 1 isoform X1 [K04362; EC 2.7.10.1]
- ADRB3 (118009967): beta-3 adrenergic receptor isoform X1 [K04143]
- SLC25A4 (118010066): ADP/ATP translocase 1 [K05863]
- VEGFC (118010093): vascular endothelial growth factor C isoform X1 [K05449]
- FGF5 (118010198): fibroblast growth factor 5 isoform X1 [K04358]
- CCKAR (118010274): cholecystokinin receptor type A [K04194]
- DRD5 (118010291): D(1B) dopamine receptor [K05840]
- KDR (118010519): vascular endothelial growth factor receptor 2 [K05098; EC 2.7.10.1]
- PDGFRA (118010522): platelet-derived growth factor receptor alpha [K04363; EC 2.7.10.1]
- STIM2 (118010636): stromal interaction molecule 2 isoform X1 [K18196]
- CD38 (118010687): ADP-ribosyl cyclase/cyclic ADP-ribose hydrolase 1 [K01242; EC 3.2.2.6, 2.4.99.20]
- FGFR3 (118010795): fibroblast growth factor receptor 3 isoform X1 [K05094; EC 2.7.10.1]
- TNNC2 (118011154): troponin C, skeletal muscle [K12042]
- PLCB4 (118011244): 1-phosphatidylinositol 4,5-bisphosphate phosphodiesterase beta-4 isoform X1 [K05858; EC 3.1.4.11]
- PLCB1 (118011247): 1-phosphatidylinositol 4,5-bisphosphate phosphodiesterase beta-1 isoform X1 [K05858; EC 3.1.4.11]
- ADRA1D (118011279): alpha-1D adrenergic receptor [K04137]
- MYLK2 (118011350): myosin light chain kinase 2, skeletal/cardiac muscle [K00907; EC 2.7.11.18]
- HTR2C (118011377): 5-hydroxytryptamine receptor 2C isoform X1 [K04157]
- PLCG1 (118011488): 1-phosphatidylinositol 4,5-bisphosphate phosphodiesterase gamma-1 isoform X1 [K01116; EC 3.1.4.11]
- 118011842: 5-hydroxytryptamine receptor 5 [K04161]
- HTR2B (118011956): 5-hydroxytryptamine receptor 2B isoform X1 [K04157]
- PLCD4 (118012040): 1-phosphatidylinositol 4,5-bisphosphate phosphodiesterase delta-4 isoform X1 [K05857; EC 3.1.4.11]
- ERBB4 (118012082): receptor tyrosine-protein kinase erbB-4 [K05085; EC 2.7.10.1]
- PDE1A (118012254): calcium/calmodulin-dependent 3',5'-cyclic nucleotide phosphodiesterase 1A [K13755; EC 3.1.4.17]
- SLC25A5 (118012355): ADP/ATP translocase 2 [K05863]
- 118012486: calmodulin-like [K02183]
- CXCR4 (118012497): C-X-C chemokine receptor type 4 [K04189]
- 118012526: voltage-dependent anion channel protein 3 [K15041]
- RYR2 (118012943): ryanodine receptor 2 [K04962]
- CHRM3 (118012948): muscarinic acetylcholine receptor M3 [K04131]
- ITPKB (118013021): inositol-trisphosphate 3-kinase B [K00911; EC 2.7.1.127]
- PDGFD (118013160): platelet-derived growth factor D isoform X1 [K05450]
- SLN (118013181): sarcolipin [K22642]
- GRM5 (118013460): metabotropic glutamate receptor 5 [K04604]
- AVPR1B (118013664): vasopressin V1b receptor [K04227]
- CASQ1 (118013781): calsequestrin-1 [K23468]
- NTRK1 (118013921): high affinity nerve growth factor receptor [K03176; EC 2.7.10.1]
- ATP2B4 (118014170): plasma membrane calcium-transporting ATPase 4 isoform X1 [K05850; EC 7.2.2.10]
- CACNA1S (118014221): voltage-dependent L-type calcium channel subunit alpha-1S isoform X1 [K04857]
- CAMK1G (118014278): calcium/calmodulin-dependent protein kinase type 1G isoform X1 [K08794; EC 2.7.11.17]
- CACNA1E (118014352): voltage-dependent R-type calcium channel subunit alpha-1E isoform X1 [K04852]
- ASPH (118014859): aspartyl/asparaginyl beta-hydroxylase isoform X1 [K00476; EC 1.14.11.16]
- ATP2B3 (118014964): plasma membrane calcium-transporting ATPase 3 [K05850; EC 7.2.2.10]
- TRHR (118015126): thyrotropin-releasing hormone receptor [K04282]
- ADCY8 (118015219): adenylate cyclase type 8 [K08048; EC 4.6.1.1]
- CHRM1 (118015629): muscarinic acetylcholine receptor M1 [K04129]
- FGF4 (118015651): fibroblast growth factor 4 [K04358]
- DRD1 (118015751): D(1A) dopamine receptor [K04144]
- HRH2 (118015761): histamine H2 receptor [K04150]
- P2RX3 (118015857): P2X purinoceptor 3 isoform X1 [K05217]
- VEGFB (118015992): vascular endothelial growth factor B isoform X1 [K16858]
- PLCB3 (118015997): 1-phosphatidylinositol 4,5-bisphosphate phosphodiesterase beta-3 [K05858; EC 3.1.4.11]
- ADRA1B (118016156): alpha-1B adrenergic receptor [K04136]
- TPCN2 (118016161): two pore calcium channel protein 2 isoform X1 [K14077]
- FGF19 (118016328): fibroblast growth factor 19 [K22603]
- FGF3 (118016329): fibroblast growth factor 3 [K04358]
- 118016596: calmodulin-1-like [K02183]
- VDAC1 (118016634): voltage-dependent anion-selective channel protein 1 [K05862]
- FGF18 (118016658): fibroblast growth factor 18 [K04358]
- FGF1 (118016762): fibroblast growth factor 1 isoform X1 [K18496]
- F2R (118016916): proteinase-activated receptor 1 isoform X1 [K03914]
- FGFR4 (118017149): fibroblast growth factor receptor 4 isoform X1 [K05095; EC 2.7.10.1]
- CACNA1B (118017467): voltage-dependent N-type calcium channel subunit alpha-1B isoform X1 [K04849]
- CAMK4 (118017609): calcium/calmodulin-dependent protein kinase type IV [K05869; EC 2.7.11.17]
- GRIN3A (118017873): glutamate receptor ionotropic, NMDA 3A [K05213]
- PPP3R2 (118017875): calcineurin subunit B type 2 [K06268]
- 118018168: tachykinin receptor 2 [K04223]
- GRIN1 (118018172): glutamate receptor ionotropic, NMDA 1 isoform X1 [K05208]
- P2RX2 (118018306): P2X purinoceptor 2 [K05216]
- ORAI1 (118018437): calcium release-activated calcium channel protein 1 [K16056]
- P2RX7 (118018447): P2X purinoceptor 7 [K05220]
- P2RX4 (118018450): P2X purinoceptor 4 isoform X1 [K05218]
- ATP2A2 (118018451): sarcoplasmic/endoplasmic reticulum calcium ATPase 2 isoform X1 [K05853; EC 7.2.2.10]
- TPCN1 (118018496): two pore calcium channel protein 1 isoform X1 [K16896]
- NOS1 (118018518): nitric oxide synthase, brain [K13240; EC 1.14.13.39]
- 118018945: tachykinin receptor 2 [K04223]
- MCOLN3 (118019212): mucolipin-3 [K04994]
- MCOLN2 (118019214): mucolipin-2 [K04993]
- PRKACB (118019227): cAMP-dependent protein kinase catalytic subunit beta isoform X1 [K04345; EC 2.7.11.11]
- PTGFR (118019241): prostaglandin F2-alpha receptor [K04262]
- PTGER3 (118019274): LOW QUALITY PROTEIN: prostaglandin E2 receptor EP3 subtype [K04260]
- 118019292: myoregulin-like [K22643]
- CALML6 (118019658): calmodulin-like protein 6 [K02183]
- 118019771: myoregulin-like [K22643]
- PTAFR (118019805): platelet-activating factor receptor isoform X1 [K04279]
- HTR6 (118020319): 5-hydroxytryptamine receptor 6 [K04162]
- HGF (118020685): hepatocyte growth factor [K05460]
- 118020691: calmodulin-1-like [K02183]
- FGF8 (118020821): fibroblast growth factor 8 isoform X1 [K04358]
- PDE1C (118020939): calcium/calmodulin-dependent 3',5'-cyclic nucleotide phosphodiesterase 1C isoform X1 [K13755; EC 3.1.4.17]
- MET (118021010): hepatocyte growth factor receptor isoform X1 [K05099; EC 2.7.10.1]
- CHRM2 (118021391): muscarinic acetylcholine receptor M2 [K04130]
- MCU (118021446): calcium uniporter protein, mitochondrial [K20858]
- PPP3CB (118021556): serine/threonine-protein phosphatase 2B catalytic subunit beta isoform isoform X1 [K04348; EC 3.1.3.16]
- CAMK1D (118021581): calcium/calmodulin-dependent protein kinase type 1D isoform X1 [K08794; EC 2.7.11.17]
- CALML3 (118021620): calmodulin-like protein 3 [K02183]
- CACNA1H (118021683): voltage-dependent T-type calcium channel subunit alpha-1H isoform X1 [K04855]
- CAMK2G (118021697): calcium/calmodulin-dependent protein kinase type II subunit gamma isoform X1 [K04515; EC 2.7.11.17]
- ADCY9 (118021775): adenylate cyclase type 9 isoform X1 [K08049; EC 4.6.1.1]
- GRIN2A (118021822): glutamate receptor ionotropic, NMDA 2A [K05209]
- 118021903: calmodulin-like [K02183]
- VDAC2 (118021936): voltage-dependent anion-selective channel protein 2 [K15040]
- PPP3CC (118022080): serine/threonine-protein phosphatase 2B catalytic subunit gamma isoform isoform X1 [K04348; EC 3.1.3.16]
- ADRA1A (118022108): alpha-1A adrenergic receptor isoform X1 [K04135]
- PTK2B (118022110): protein-tyrosine kinase 2-beta isoform X1 [K05871; EC 2.7.10.2]
- PPIF (118022199): peptidyl-prolyl cis-trans isomerase F, mitochondrial [K09565; EC 5.2.1.8]
- PDGFC (118022209): platelet-derived growth factor C isoform X1 [K05450]
- EDNRA (118022264): endothelin-1 receptor [K04197]
- SLC25A31 (118022338): ADP/ATP translocase 4 [K05863]
- FGF17 (118022368): fibroblast growth factor 17 isoform X1 [K04358]
- FGF2 (118022565): LOW QUALITY PROTEIN: fibroblast growth factor 2 [K18497]
- ITPKC (118022645): inositol-trisphosphate 3-kinase C isoform X1 [K00911; EC 2.7.1.127]
- RYR1 (118022771): ryanodine receptor 1 [K04961]
- 118022967: nicotinic acetylcholine receptor alpha-7 [K04809]
- NTRK3 (118023033): NT-3 growth factor receptor isoform X1 [K05101; EC 2.7.10.1]
- 118023087: guanine nucleotide-binding protein G(s) subunit alpha [K04632]
- NTRK2 (118023317): BDNF/NT-3 growth factors receptor isoform X1 [K04360; EC 2.7.10.1]
- 118023401: thyrotropin-releasing hormone receptor [K04282]
- RET (118023454): proto-oncogene tyrosine-protein kinase receptor Ret isoform X1 [K05126; EC 2.7.10.1]
- PLCG2 (118023528): 1-phosphatidylinositol 4,5-bisphosphate phosphodiesterase gamma-2 [K05859; EC 3.1.4.11]
- HTR7 (118023561): 5-hydroxytryptamine receptor 7 isoform X1 [K04163]
- NFATC3 (118023644): nuclear factor of activated T-cells, cytoplasmic 3 isoform X1 [K17333]
- ADCY7 (118023800): adenylate cyclase type 7 isoform X1 [K08047; EC 4.6.1.1]
- PHKB (118023818): phosphorylase b kinase regulatory subunit beta isoform X1 [K07190]
- MYLK3 (118023826): myosin light chain kinase 3 isoform X1 [K00907; EC 2.7.11.18]
- PLCE1 (118023942): 1-phosphatidylinositol 4,5-bisphosphate phosphodiesterase epsilon-1 [K05860; EC 3.1.4.11]
- NFATC2 (118023976): nuclear factor of activated T-cells, cytoplasmic 2 isoform X1 [K17332]
- 118024008: guanine nucleotide-binding protein G(s) subunit alpha [K04632]
- 118024010: guanine nucleotide-binding protein G(s) subunit alpha [K04632]
- NTSR1 (118024039): neurotensin receptor type 1 [K04211]
- SPHK1 (118024239): sphingosine kinase 1 isoform X1 [K04718; EC 2.7.1.91]
- ERLN (118024267): small integral membrane protein 6 [K26468]
- GRIN2C (118024295): glutamate receptor ionotropic, NMDA 2C [K05211]
- PRKCA (118024347): protein kinase C alpha type isoform X1 [K02677; EC 2.7.11.13]
- CAMK2B (118024497): calcium/calmodulin-dependent protein kinase type II subunit beta [K04515; EC 2.7.11.17]
- ADCY1 (118024512): adenylate cyclase type 1 [K08041; EC 4.6.1.1]
- EGFR (118024535): epidermal growth factor receptor [K04361; EC 2.7.10.1]
- CACNA1G (118024757): voltage-dependent T-type calcium channel subunit alpha-1G isoform X1 [K04854]
- ERBB2 (118024846): receptor tyrosine-protein kinase erbB-2 [K05083; EC 2.7.10.1]
- PLCD3 (118025159): 1-phosphatidylinositol 4,5-bisphosphate phosphodiesterase delta-3 [K05857; EC 3.1.4.11]
- ATP2A3 (118025163): sarcoplasmic/endoplasmic reticulum calcium ATPase 3 isoform X1 [K05853; EC 7.2.2.10]
- P2RX5 (118025169): P2X purinoceptor 5 isoform X1 [K05219]
- NOS2 (118025303): nitric oxide synthase, inducible [K13241; EC 1.14.13.39]
- PLCZ1 (118025471): LOW QUALITY PROTEIN: 1-phosphatidylinositol 4,5-bisphosphate phosphodiesterase zeta-1 [K05861; EC 3.1.4.11]
- FGF23 (118025498): fibroblast growth factor 23 [K22428]
- ITPR2 (118025560): inositol 1,4,5-trisphosphate receptor type 2 isoform X1 [K04959]
- GRIN2B (118025638): glutamate receptor ionotropic, NMDA 2B [K05210]
- FGF6 (118025764): fibroblast growth factor 6 [K04358]
- CACNA1C (118025809): voltage-dependent L-type calcium channel subunit alpha-1C isoform X1 [K04850]
- CYSLTR1 (118025945): cysteinyl leukotriene receptor 1 [K04322]
- PHKA1 (118026033): phosphorylase b kinase regulatory subunit alpha, skeletal muscle isoform isoform X1 [K07190]
- FGF16 (118026046): fibroblast growth factor 16 [K04358]
- GNAQ (118026266): guanine nucleotide-binding protein G(q) subunit alpha [K04634]
- GNA14 (118026271): guanine nucleotide-binding protein subunit alpha-14 [K04636]
- GNAL (118026436): guanine nucleotide-binding protein G(olf) subunit alpha isoform X1 [K04633]
- FLT4 (118026502): vascular endothelial growth factor receptor 3 isoform X1 [K05097; EC 2.7.10.1]
- ADRB1 (118026567): beta-1 adrenergic receptor [K04141]
- SLC25A6 (118026668): ADP/ATP translocase 3 [K05863]
- HTR5A (118026787): 5-hydroxytryptamine receptor 5A [K04161]
- NOS3 (118026800): nitric oxide synthase, endothelial isoform X1 [K13242; EC 1.14.13.39]
- TACR3 (118027011): neuromedin-K receptor [K04224]
- PPP3CA (118027044): serine/threonine-protein phosphatase 2B catalytic subunit alpha isoform isoform X1 [K04348; EC 3.1.3.16]
- EGF (118027092): pro-epidermal growth factor isoform X1 [K04357]
- CAMK2D (118027107): calcium/calmodulin-dependent protein kinase type II subunit delta isoform X1 [K04515; EC 2.7.11.17]
- ARLN (118027135): uncharacterized protein C4orf3 homolog isoform X1 [K26467]
- FGFR2 (118027178): fibroblast growth factor receptor 2 [K05093; EC 2.7.10.1]
- MYLK4 (118027388): myosin light chain kinase family member 4 isoform X1 [K00907; EC 2.7.11.18]

## Compounds on the reference map, across all species
ATP; NADH; Calcium cation; Diacylglycerol; 3',5'-Cyclic AMP; D-myo-Inositol 1,4,5-trisphosphate; Sodium cation; Sphingosine 1-phosphate; 1-Phosphatidyl-1D-myo-inositol 3,5-bisphosphate; Cyclic ADP-ribose; Nicotinic acid adenine dinucleotide phosphate

## Related pathways
- MAPK signaling pathway; Phosphatidylinositol signaling system; Apoptosis; Long-term potentiation; Long-term depression
